# OB01G18340 targets

Organism: Oryza brachyantha
Source: PlantRegMap
Method: promoter motif matches that lie in conserved elements or pass the FunTFBS conservation filter

Targets with a functional binding site (FunTFBS) (13):
OB12G25940, OB07G27330, OB01G45130, OB02G21910, OB06G30240, OB02G25310, OB11G18100, OB05G28760, OB01G22080, OB11G13220, OB10G15210, OB09G25890, OB03G40410

Targets with a motif in a conserved element (56):
EPlOBRG00000001592, EPlOBRG00000001593, EPlOBRG00000001604, EPlOBRG00000001615, EPlOBRG00000001626, EPlOBRG00000001637, EPlOBRG00000001648, EPlOBRG00000001659, EPlOBRG00000001670, EPlOBRG00000001681, EPlOBRG00000001703, EPlOBRG00000001874, OB01G10180, OB01G16890, OB01G21530, OB01G39990, OB01G40590, OB01G44510, OB01G51890, OB02G11060, OB02G16410, OB02G19620, OB02G28050, OB02G30070, OB02G36240,
OB03G12210, OB03G33200, OB03G34130, OB03G36550, OB04G13840, OB04G25590, OB04G36580, OB05G27450, OB05G27610, OB05G34200, OB06G25840, OB06G32310, OB06G32860, OB07G15870, OB07G21490, OB07G30110, OB08G11230, OB08G23520, OB09G18240, OB09G24420, OB09G25220, OB10G21180, OB10G25730, OB10G26610, OB10G26780,
OB11G13680, OB12G19370, OB12G20930, OB12G20940, OB12G23160, OB12G24910
